EMBL GEMs Deinococcus reticulitermitis CGMCC 1 10218: Lysine metabolism
Organism: Deinococcus reticulitermitis CGMCC 1 10218
6 reactions and 4 genes.
The model file names no subsystems; reactions are grouped by the subsystem or pathway that their identifiers have in BiGG, VMH, KEGG or MetaCyc, so a group may be only a fragment of its pathway.

- L-Lysine + O2 → CO2 + H+ + H2O + 5-Aminopentanamide in the cytosol. Lysine oxygenase (EC 1.13.12.2), no gene assigned.
- H2O + 5-Aminopentanamide → 5-Aminopentanoate + Ammonia in the cytosol. APENTAMAH (EC 3.5.1.30), no gene assigned.
- 2-Oxoglutarate + 5-Aminopentanoate ⇌ L-Glutamate + 5-Oxopentanoate in the cytosol. 5-aminopentanoate:2-oxoglutarate aminotransferase (EC 2.6.1.48), no gene assigned.
- H2O + NAD+ + 5-Oxopentanoate → 2 H+ + NADH + Glutarate in the cytosol. Glutarate-semialdehyde:NAD+ oxidoreductase (EC 1.2.1.20), encoded by WP_092263922.1 or WP_092264627.1.
- ATP + CoA + Glutarate → ADP + Phosphate + Glutaryl-CoA in the cytosol. Glutaryl-CoA synthetase (EC 6.2.1.6), encoded by WP_092262583.1.
- FAD + H+ + Glutaryl-CoA → Crotonoyl-CoA + CO2 + FADH2 in the cytosol. Glutaryl-CoA dehydrogenase (citosol) (EC 1.3.99.7), encoded by WP_092265681.1.